L-citrulline degradation

Organism: Zea mays CML247
Source: MaizeGDB_E2P2_CML247 E2P2 pathway table (computationally predicted pathway/genome database)

Identifier: CITRULLINE-DEG-PWY
Pathway class: Other Amino Acid Degradation
Evidence in the reference record: computational

Summary (from the reference record of this pathway):
General background: The citrulline degradation pathway is widely distributed among prokaryotic organisms but occurs also in eukaryotic organisms, often associated with the degradation of arginine into citrulline (e.g. arginine degradation VI (arginase 2 pathway)). About the pathway: The enzymes of this pathway, as well as arginine deiminase, have also been found in Arabidopsis thaliana, and it was shown that Arabidopsis chloroplasts can metabolize arginine and citrulline all the way to CO2. However, since Arabidopsis rarely encounters exogenous citrulline, it is thought that in this organism the pathway may serve as a means for extracting nitrogen from endogenous sources [PMID 8278506]. Organisms that employ this pathway use the enzyme ornithine carbamoyltransferase to convert L-citrulline to L-ornithine and carbamoyl-phosphate. The latter is then broken into ammonia and CO2 in an ATP-forming reaction, catalyzed by the enzyme carbamate kinase. The ornithine carbamoyltransferase (OTC) has been identified from a T-DNA-tagged mutant of Arabidopsis and has been shown to be encoded by a gene that overlaps with another, unrelated gene (AUL1), one of the rare cases of gene convergence observed in Arabidopsis [PMID 10561504]. Ornithine carbamoyltransferase has also been cloned from other plant sources such as Pisum sativum [PMID 8914525] and Canavalia lineata [PMID 10987149] [PMID 11575720].

Reaction steps:
1. H+ + L-citrulline + phosphate <=> L-ornithine + carbamoyl phosphate (EC 2.1.3.3; ORNCARBAMTRANSFER-RXN)
   enzyme: ornithine carbamoyltransferase, encoded by Zm00023ab129580, Zm00023ab193680, Zm00023ab235130, Zm00023ab259380, Zm00023ab359010, Zm00023ab407180, Zm00023ab414560, Zm00023ab431530, Zm00023ab431550
2. carbamoyl phosphate + ADP <=> carbamate + ATP (EC 2.7.2; RXN-14196)
   no enzyme is linked to this step in the database
3. carbamate + 2 H+ => CO2 + ammonium (EC 4.2.1.104; RXN0-5222; spontaneous)

Genes (9): Zm00023ab129580, Zm00023ab193680, Zm00023ab235130, Zm00023ab259380, Zm00023ab359010, Zm00023ab407180, Zm00023ab414560, Zm00023ab431530, Zm00023ab431550
